Pathway: Biotin metabolism - Oleidesulfovibrio alaskensis
KEGG pathway dde00780
Organism: Oleidesulfovibrio alaskensis (Prokaryotes > Bacteria > Thermodesulfobacteriota > Oleidesulfovibrio)
Genes are placed on KEGG's reference pathway by orthology. The organism may not use every step.
Class: Metabolism > Metabolism of cofactors and vitamins

Biotin (vitamin H or vitamin B7) is the essential cofactor of biotin-dependent carboxylases, such as pyruvate carboxylase and acetyl-CoA carboxylase. Mammals cannot synthesize biotin, while in bacteria, fungi, and plants it is synthesized from pimelate thioester through different pathways. In E. coli and many organisms, pimelate thioester is derived from malonyl-ACP. The pathway starts with the methylation to malonyl-ACP methyl ester, followed by the fatty acid chain elongation cycle to form pimeloyl-ACP methyl ester, which is then demethylated to form pimeloyl-ACP. Pimeloyl-ACP is converted to biotin through the final four steps in the biotin bicyclic ring assembly, which are conserved among biotin-producing organisms. In B. subtilis, biotin is derived from pimeloyl-ACP formed by oxidative cleavage of long-chain acyl-ACPs. Some bacteria synthesize biotin from pimeloyl-CoA derived from pimelate. Biotin is covalently attached to biotin-dependent carboxylase by biotin protein ligase, also known as holocarboxylase synthase in mammals, to form an active holocarboxylase. After degradation of the biotinylated carboxylase into biocytin, it is further degraded by biotinidase to release free biotin, which is recycled in holocarboxylase synthesis. Biotin is catabolized by beta-oxidation of the valeric acid side chain or oxidation of sulfur in the heterocyclic ring.

Biotin biosynthesis, pimeloyl-ACP/CoA => biotin (module M00123, complete in this genome):
Step 1: Pimeloyl-[acyl-carrier protein] => 8-Amino-7-oxononanoate. Pimeloyl-[acyl-carrier protein] + L-Alanine <=> 8-Amino-7-oxononanoate + Acyl-carrier protein + CO2 (R10124, EC 2.3.1.47). Catalysed by 8-amino-7-oxononanoate synthase: Dde_2662.
Step 2: New starting compound: Pimeloyl-CoA => 8-Amino-7-oxononanoate. Pimeloyl-CoA + L-Alanine <=> 8-Amino-7-oxononanoate + CoA + CO2 (R03210, EC 2.3.1.47). Catalysed by 8-amino-7-oxononanoate synthase: Dde_2662.
Step 3: 8-Amino-7-oxononanoate => 7,8-Diaminononanoate. S-Adenosyl-L-methionine + 8-Amino-7-oxononanoate <=> S-Adenosyl-4-methylthio-2-oxobutanoate + 7,8-Diaminononanoate (R03231, EC 2.6.1.62). Catalysed by adenosylmethionine---8-amino-7-oxononanoate aminotransferase: Dde_2656.
Step 4: 7,8-Diaminononanoate => Dethiobiotin. ATP + 7,8-Diaminononanoate + CO2 <=> ADP + Orthophosphate + Dethiobiotin (R03182, EC 6.3.3.3). Catalysed by dethiobiotin synthetase: Dde_2663.
Step 5: Dethiobiotin => Biotin. Dethiobiotin + Sulfur donor + 2 S-Adenosyl-L-methionine + 2 e- + 2 H+ <=> Biotin + 2 L-Methionine + 2 5'-Deoxyadenosine (R01078, EC 2.8.1.6). Catalysed by biotin synthase: Dde_2277, Dde_2655.

Pimeloyl-ACP biosynthesis, BioC-BioH pathway, malonyl-ACP => pimeloyl-ACP (module M00572, partly present):
Step 1: Malonyl-[acyl-carrier protein] => Malonyl-[acp] methyl ester. Reaction R09543. No gene is listed for this step.
Step 2: Malonyl-[acp] methyl ester => 3-Ketoglutaryl-[acp] methyl ester. Malonyl-[acp] methyl ester + Malonyl-[acyl-carrier protein] <=> 3-Ketoglutaryl-[acp] methyl ester + CO2 + Acyl-carrier protein (R10115, EC 2.3.1.179). Catalysed by 3-oxoacyl-[acyl-carrier-protein] synthase II: Dde_2431, Dde_2660.
Step 3: 3-Ketoglutaryl-[acp] methyl ester => 3-Hydroxyglutaryl-[acp] methyl ester. 3-Ketoglutaryl-[acp] methyl ester + NADPH + H+ <=> 3-Hydroxyglutaryl-[acp] methyl ester + NADP+ (R10116, EC 1.1.1.100). Catalysed by 3-oxoacyl-[acyl-carrier protein] reductase: Dde_2658, Dde_2429.
Step 4: 3-Hydroxyglutaryl-[acp] methyl ester => Enoylglutaryl-[acp] methyl ester. 3-Hydroxyglutaryl-[acp] methyl ester <=> Enoylglutaryl-[acp] methyl ester + H2O (R10117, EC 4.2.1.59). Catalysed by 3-hydroxyacyl-[acyl-carrier-protein] dehydratase: Dde_2657, Dde_1373.
Step 5: Enoylglutaryl-[acp] methyl ester => Glutaryl-[acp] methyl ester. Enoylglutaryl-[acp] methyl ester + NADPH + H+ <=> Glutaryl-[acp] methyl ester + NADP+ (R10118, EC 1.3.1.10). Catalysed by enoyl-[acyl-carrier protein] reductase I: Dde_1006.
Step 6: Glutaryl-[acp] methyl ester => 3-Ketopimeloyl-[acp] methyl ester. Glutaryl-[acp] methyl ester + Malonyl-[acyl-carrier protein] <=> 3-Ketopimeloyl-[acp] methyl ester + CO2 + Acyl-carrier protein (R10119, EC 2.3.1.179). Catalysed by 3-oxoacyl-[acyl-carrier-protein] synthase II: Dde_2431, Dde_2660.
Step 7: 3-Ketopimeloyl-[acp] methyl ester => 3-Hydroxypimeloyl-[acp] methyl ester. 3-Ketopimeloyl-[acp] methyl ester + NADPH + H+ <=> 3-Hydroxypimeloyl-[acp] methyl ester + NADP+ (R10120, EC 1.1.1.100). Catalysed by 3-oxoacyl-[acyl-carrier protein] reductase: Dde_2658, Dde_2429.
Step 8: 3-Hydroxypimeloyl-[acp] methyl ester => Enoylpimeloyl-[acp] methyl ester. 3-Hydroxypimeloyl-[acp] methyl ester <=> Enoylpimeloyl-[acp] methyl ester + H2O (R10121, EC 4.2.1.59). Catalysed by 3-hydroxyacyl-[acyl-carrier-protein] dehydratase: Dde_2657, Dde_1373.
Step 9: Enoylpimeloyl-[acp] methyl ester => Pimeloyl-[acyl-carrier protein] methyl ester. Enoylpimeloyl-[acp] methyl ester + NADPH + H+ <=> Pimeloyl-[acyl-carrier protein] methyl ester + NADP+ (R10122, EC 1.3.1.10). Catalysed by enoyl-[acyl-carrier protein] reductase I: Dde_1006.
Step 10: Pimeloyl-[acyl-carrier protein] methyl ester => Pimeloyl-[acyl-carrier protein]. Reaction R09725. No gene is listed for this step.

Further reactions:
* 8-Amino-7-(carboxyamino)nonanoate => Dethiobiotin. 8-Amino-7-(carboxyamino)nonanoate + ATP <=> Dethiobiotin + ADP + Orthophosphate (R12934, EC 6.3.3.3). Catalysed by dethiobiotin synthetase: Dde_2663.
* Biotin => Biotinyl-5'-AMP. ATP + Biotin <=> Diphosphate + Biotinyl-5'-AMP (R01074, EC 6.3.4.15). Catalysed by BirA family transcriptional regulator, biotin operon repressor / biotin---[acetyl-CoA-carboxylase] ligase: Dde_2082, Dde_2654.
* Biotinyl-5'-AMP => Holo-[carboxylase]. Biotinyl-5'-AMP + Apo-[carboxylase] <=> AMP + Holo-[carboxylase] (R05145, EC 6.3.4.15). Catalysed by BirA family transcriptional regulator, biotin operon repressor / biotin---[acetyl-CoA-carboxylase] ligase: Dde_2082, Dde_2654.

Modules complete in this genome:
* Biotin biosynthesis, pimeloyl-ACP/CoA => biotin (M00123)
